Organism: Marchantia polymorpha
Source: MapMan bin assignment (MapMan store resource 538)

Genes assigned to this bin (1):
- mapoly0056s0015

MapMan bin: Coenzyme metabolism > phylloquinone biosynthesis > salvage phytyl-diphosphate biosynthesis > phytyl-phosphate kinase (VTE6)
Identifier: 7.14.1.1
Parent bin: Coenzyme metabolism > phylloquinone biosynthesis > salvage phytyl-diphosphate biosynthesis
